# Cell cycle - Caulobacter - Rhizobium tropici
KEGG pathway rtr04112
Organism: Rhizobium tropici (Prokaryotes > Bacteria > Alphaproteobacteria > Rhizobium)
Projected from a reference pathway through KEGG orthologs, so not all of it need apply to this organism.
Class: Cellular Processes > Cell growth and death

Interactions and regulation (reference wiring, genes placed by orthology)
- Key: -> activation, -| inhibition, => induced expression, =| repressed expression, --- binding, -+- dissociation, ..> indirect effect, -/- lost interaction, ... state change.
- RTCIAT899_CH05500 [pleC]/RTCIAT899_CH10355 [pleC] -> RTCIAT899_CH07065 [pleD] (phosphorylation)
- RTCIAT899_CH05500 [pleC]/RTCIAT899_CH10355 [pleC] -| RTCIAT899_CH07060 [divK] (dephosphorylation)
- RTCIAT899_CH05500 [pleC]/RTCIAT899_CH10355 [pleC] --- RTCIAT899_CH05380 [divJ]
- RTCIAT899_CH07060 [divK] -| RTCIAT899_CH09955 [cckA]
- RTCIAT899_CH09955 [cckA] -> RTCIAT899_CH13950 [chpT] (phosphorylation)
- RTCIAT899_CH13950 [chpT] -> RTCIAT899_CH13935 [ctrA] (phosphorylation)
- RTCIAT899_CH13950 [chpT] -| RTCIAT899_CH15225 [cpdR] (phosphorylation)
- RTCIAT899_CH13935 [ctrA] => RTCIAT899_CH07060 [divK]; ftsQ; ftsZ/ftsZ2; ftsA; ftsW; murG; RTCIAT899_CH04755 [ccrM]; flp/RTCIAT899_CH16195 [flp]; RTCIAT899_CH07065 [pleD]
- RTCIAT899_CH05380 [divJ] -> RTCIAT899_CH07060 [divK]; RTCIAT899_CH07065 [pleD] (phosphorylation)
- dnaA => dnaB
- lon -| RTCIAT899_CH04755 [ccrM]
- the complex of clpP/RTCIAT899_CH12915 [clpP]/RTCIAT899_CH13415 [clpP] + clpX -| RTCIAT899_CH13935 [ctrA]
- the complex of clpP/RTCIAT899_CH12915 [clpP]/RTCIAT899_CH13415 [clpP] + clpX -| RTCIAT899_CH15225 [cpdR]

Genes
- lon (RTCIAT899_CH06745): ATP-dependent protease La [K01338; EC 3.4.21.53]
- clpP (RTCIAT899_CH06735): ATP-dependent Clp protease, proteolytic subunit ClpP [K01358; EC 3.4.21.92]
- RTCIAT899_CH12915: ATP-dependent Clp protease proteolytic subunit 2 [K01358; EC 3.4.21.92]
- RTCIAT899_CH13415: ATP-dependent Clp protease proteolytic subunit 2 [K01358; EC 3.4.21.92]
- dnaA (RTCIAT899_CH02215): chromosomal replication initiator protein DnaA [K02313]
- dnaB (RTCIAT899_CH06065): replicative DNA helicase [K02314; EC 5.6.2.3]
- RTCIAT899_CH07065: GGDEF domain-containing protein [K02488; EC 2.7.7.65]
- murG (RTCIAT899_CH11360): undecaprenyldiphospho-muramoylpentapeptide beta-N-acetylglucosaminyltransferase [K02563; EC 2.4.1.227]
- flp (RTCIAT899_CH01325): Flp/Fap type IV pilin [K02651]
- RTCIAT899_CH16195: component of type IV pilus, pilin subunit protein [K02651]
- ftsZ (RTCIAT899_CH11320): cell division protein FtsZ [K03531]
- ftsZ2 (RTCIAT899_PC04330): cell division protein FtsZ [K03531]
- clpX (RTCIAT899_CH06740): ATP-dependent Clp protease, ATP-binding subunit ClpX [K03544]
- ftsW (RTCIAT899_CH11365): cell division protein FtsW [K03588; EC 2.4.99.28]
- ftsQ (RTCIAT899_CH11330): cell division protein FtsQ [K03589]
- ftsA (RTCIAT899_CH11325): cell division protein FtsA [K03590]
- RTCIAT899_CH05500: multi-sensor signal transduction histidine kinase [K07716; EC 2.7.13.3]
- RTCIAT899_CH10355: integral membrane sensor signal transduction histidine kinase [K07716; EC 2.7.13.3]
- RTCIAT899_CH05380: histidine kinase [K11357; EC 2.7.13.3]
- RTCIAT899_CH07060: cell division response regulator DivK [K11443]
- rseP (RTCIAT899_CH08520): RIP metalloprotease RseP [K11749; EC 3.4.24.-]
- RTCIAT899_CH04755: adenine methyltransferase [K13581; EC 2.1.1.72]
- RTCIAT899_CH13935: cell cycle transcriptional regulator CtrA [K13584]
- RTCIAT899_CH09955: multi-sensor hybrid histidine kinase [K13587; EC 2.7.13.3]
- RTCIAT899_CH13950: hypothetical protein [K13588]
- RTCIAT899_CH15225: response regulator receiver protein [K13589]
